# Sulfur relay system - Nocardia terpenica
KEGG pathway ntp04122
Organism: Nocardia terpenica (Prokaryotes > Bacteria > Actinomycetota > Nocardia)
Projected from a reference pathway through KEGG orthologs, so not all of it need apply to this organism.
Class: Genetic Information Processing > Folding, sorting and degradation

Interactions and regulation (reference wiring, genes placed by orthology)
  CRH09_28695 [iscS] activates CRH09_03870 [TST]/CRH09_06540 [TST]/CRH09_06740 [TST].
  CRH09_07260 [moaD]/CRH09_28960 [moaD] binds CRH09_32340 [moeZR].
  CRH09_07260 [moaD]/CRH09_28960 [moaD] activates CRH09_28980 [MOCS2B].
  CRH09_28695 [iscS] activates CRH09_32340 [moeZR].

Genes
  CRH09_28695: cysteine desulfurase NifS [K04487; EC 2.8.1.7]
  CRH09_03870: sulfurtransferase [K01011; EC 2.8.1.1, 2.8.1.2]
  CRH09_06540: sulfurtransferase [K01011; EC 2.8.1.1, 2.8.1.2]
  CRH09_06740: sulfurtransferase [K01011; EC 2.8.1.1, 2.8.1.2]
  CRH09_28690: tRNA 2-thiouridine(34) synthase MnmA [K00566; EC 2.8.1.13]
  CRH09_28980: molybdenum cofactor biosynthesis protein MoaE [K03635; EC 2.8.1.12]
  CRH09_28965: GTP 3',8-cyclase MoaA [K03639; EC 4.1.99.22]
  CRH09_07260: MoaD/ThiS family protein [K03636]
  CRH09_28960: molybdopterin synthase sulfur carrier subunit [K03636]
  CRH09_32340: adenylyltransferase/sulfurtransferase MoeZ [K21147; EC 2.7.7.80, 2.7.7.-, 2.8.1.11, 2.8.1.-]
  CRH09_28975: bifunctional molybdenum cofactor biosynthesis protein MoaC/MoaB [K03637; EC 4.6.1.17]
  thiS (CRH09_37730): thiamine biosynthesis protein ThiS [K03154]
  cysM (CRH09_07265): cysteine synthase B [K21148; EC 2.5.1.113]
  CRH09_07255: peptidase [K21140; EC 3.13.1.6]
